Isopentenyl diphosphate biosynthesis via DXP pathway in Idiomarina aquatica

Class: Isoprenoid biosynthesis. Proteins placed by automatic annotation (unreviewed entries).

Sub-pathway: isopentenyl diphosphate from 1-deoxy-D-xylulose 5-phosphate
Step 1 of 6: 1-deoxy-D-xylulose-5-phosphate reductoisomerase (EC 1.1.1.267). Genes: dxr (DEU29_10112, A0A4R6PP38)
  2-C-methyl-D-erythritol 4-phosphate + NADP(+) = 1-deoxy-D-xylulose 5-phosphate + NADPH + H(+) [RHEA:13717]
Step 2 of 6: 2-C-methyl-D-erythritol 4-phosphate cytidylyltransferase (EC 2.7.7.60). Genes: ispD (DEU29_10174, A0A4R6PTE7)
  2-C-methyl-D-erythritol 4-phosphate + CTP + H(+) = 4-CDP-2-C-methyl-D-erythritol + diphosphate [RHEA:13429]
Step 3 of 6: 4-(cytidine 5'-diphospho)-2-C-methyl-D-erythritol kinase (EC 2.7.1.148). Genes: ispE (DEU29_104162, A0A4R6PMJ7)
  4-CDP-2-C-methyl-D-erythritol + ATP = 4-CDP-2-C-methyl-D-erythritol 2-phosphate + ADP + H(+) [RHEA:18437]
Step 4 of 6: 2-C-methyl-D-erythritol 2,4-cyclodiphosphate synthase (EC 4.6.1.12). Genes: ispF (DEU29_10175, A0A4R6PR04)
  4-CDP-2-C-methyl-D-erythritol 2-phosphate = 2-C-methyl-D-erythritol 2,4-cyclic diphosphate + CMP [RHEA:23864]
Step 5 of 6: (E)-4-hydroxy-3-methylbut-2-enyl-diphosphate synthase (flavodoxin) (EC 1.17.7.3). Genes: ispG (DEU29_10255, A0A4R6PP79)
  (2E)-4-hydroxy-3-methylbut-2-enyl diphosphate + oxidized [flavodoxin] + H2O + 2 H(+) = 2-C-methyl-D-erythritol 2,4-cyclic diphosphate + reduced [flavodoxin] [RHEA:43604]
Step 6 of 6: 4-hydroxy-3-methylbut-2-enyl diphosphate reductase (EC 1.17.7.4). Genes: ispH (DEU29_11376, A0A4R6P224)
  isopentenyl diphosphate + 2 oxidized [2Fe-2S]-[ferredoxin] + H2O = (2E)-4-hydroxy-3-methylbut-2-enyl diphosphate + 2 reduced [2Fe-2S]-[ferredoxin] + 2 H(+) [RHEA:24488]
  dimethylallyl diphosphate + 2 oxidized [2Fe-2S]-[ferredoxin] + H2O = (2E)-4-hydroxy-3-methylbut-2-enyl diphosphate + 2 reduced [2Fe-2S]-[ferredoxin] + 2 H(+) [RHEA:24825]
